UDP-N-acetyl-alpha-D-glucosamine biosynthesis in Zygosaccharomyces rouxii

Class: Nucleotide-sugar biosynthesis. Proteins placed by automatic annotation (unreviewed entries).

Sub-pathway: N-acetyl-alpha-D-glucosamine 1-phosphate from alpha-D-glucosamine 6-phosphate (route I)
Step 1 of 2: glucosamine-phosphate N-acetyltransferase (EC 2.3.1.4). Genes: ZYRO0F03586g (C5DXB0)
  D-glucosamine 6-phosphate + acetyl-CoA = N-acetyl-D-glucosamine 6-phosphate + CoA + H(+) [RHEA:10292]
Step 2 of 2: phosphoacetylglucosamine mutase (EC 5.4.2.3). Genes: ZYRO0F00506g (C5DWY0)
  N-acetyl-alpha-D-glucosamine 1-phosphate = N-acetyl-D-glucosamine 6-phosphate [RHEA:23804]

Sub-pathway: alpha-D-glucosamine 6-phosphate from D-fructose 6-phosphate
Step 1 of 1: glutamine--fructose-6-phosphate transaminase (isomerizing) (EC 2.6.1.16). Genes: ZYRO0G03322g (C5DZC9)
  D-fructose 6-phosphate + L-glutamine = D-glucosamine 6-phosphate + L-glutamate [RHEA:13237]
